Pectin degradation in Glycomyces harbinensis

Class: Glycan metabolism. Proteins placed by automatic annotation (unreviewed entries).

Sub-pathway: 2-dehydro-3-deoxy-D-gluconate from pectin
Step 1 of 5: pectinesterase (EC 3.1.1.11). Genes: SAMN05216270_101369 (A0A1G6R9E4)
  [(1->4)-alpha-D-galacturonosyl methyl ester](n) + n H2O = [(1->4)-alpha-D-galacturonosyl](n) + n methanol + n H(+) [RHEA:22380]
